Protein export - Corynebacterium lujinxingii
KEGG pathway cluj03060
Organism: Corynebacterium lujinxingii (Prokaryotes > Bacteria > Actinomycetota > Corynebacterium)
The steps and any description are KEGG's general ones. This genome's genes are matched to them by orthology.
Class: Genetic Information Processing > Folding, sorting and degradation

The protein export is the active transport of proteins from the cytoplasm to the exterior of the cell, or to the periplasmic compartment in Gram-negative bacteria. The sec dependent pathway is the general protein export system that transports newly synthesized proteins into or across the cell membrane. The translocation channel is formed from a conserved trimeric membrane protein complex, called the Sec61/SecY complex. The twin-arginine translocation (Tat) pathway is another protein transport system that transports folded proteins in bacteria, archaea, and chloroplasts. Many Tat systems comprise three functionally different membrane proteins, TatA, TatB, and TatC, but TatA and TatE seem to have overlapping functions, with TatA having by far the more important role.

Genes
* secY (IAU68_01790): preprotein translocase subunit SecY [K03076]
* secE (IAU68_01520): preprotein translocase subunit SecE [K03073]
* secG (IAU68_06210): preprotein translocase subunit SecG [K03075]
* secD (IAU68_06520): protein translocase subunit SecD [K03072]
* secF (IAU68_06515): protein translocase subunit SecF [K03074]
* IAU68_06525: preprotein translocase subunit YajC [K03210]
* yidC (IAU68_11395): membrane protein insertase YidC [K03217]
* secA (IAU68_02440): preprotein translocase subunit SecA [K03070; EC 7.4.2.8]
* secA2 (IAU68_05750): accessory Sec system translocase SecA2 [K03070; EC 7.4.2.8]
* ffh (IAU68_07625): signal recognition particle protein [K03106; EC 3.6.5.4]
* ffs (IAU68_00620): signal recognition particle sRNA small type [K01983]
* ftsY (IAU68_07630): signal recognition particle-docking protein FtsY [K03110]
* tatA (IAU68_05905): Sec-independent protein translocase subunit TatA [K03116]
* tatB (IAU68_04620): twin-arginine translocase subunit TatB [K03117]
* tatC (IAU68_05900): twin-arginine translocase subunit TatC [K03118]
* lepB (IAU68_07590): signal peptidase I [K03100; EC 3.4.21.89]
* lspA (IAU68_07875): signal peptidase II [K03101; EC 3.4.23.36]
